AGORA2 Kandleria vitulina DSM 20405: Lipopolysaccharide biosynthesis
Organism: Kandleria vitulina DSM 20405
3 reactions and 4 genes.
Reactions are grouped by the subsystem they have in other AGORA2 strains.

reaction | equation | compartment | EC | gene rule | PMID
GLCTR4r: Glucosyltransferase IV, reversible | phosphate + Sucrose <-> D-Fructose + D-Glucose 1-phosphate | cytoplasm | 2.4.1.- | g.241318.CDS.593 | -
KDOCT2: 3-deoxy-manno-octulosonate cytidylyltransferase | CTP + 3-Deoxy-D-manno-2-octulosonate -> CMP-3-deoxy-D-manno-octulosonate + Diphosphate | cytoplasm | 2.7.7.38 | g.241318.CDS.9 | -
TDPDRRr: dTDP-4-dehydrorhamnose reductase, reversible | dTDP-4-dehydro-6-deoxy-L-mannose(2-) + H+ + NADPH <-> dTDP-L-rhamnose + NADP+ | cytoplasm | 1.1.1.133 | g.241318.CDS.2023 or g.241318.CDS.1071 or g.241318.CDS.2023 or g.241318.CDS.1071 | -